Pathway: Chloroalkane and chloroalkene degradation - Micavibrio aeruginosavorus ARL-13
KEGG pathway mai00625
Organism: Micavibrio aeruginosavorus ARL-13 (Prokaryotes > Bacteria > Bdellovibrionota > Micavibrio)
Projected from a reference pathway through KEGG orthologs, so not all of it need apply to this organism.
Class: Metabolism > Xenobiotics biodegradation and metabolism

## Reactions
  Chloroacetaldehyde => Chloroacetic acid. Chloroacetaldehyde + NAD+ + H2O <=> Chloroacetic acid + NADH + H+ (R05286, EC 1.2.1.3). Catalysed by aldehyde dehydrogenase (NAD+): MICA_1476.
  trans-3-Chloroallyl aldehyde => trans-3-Chloroacrylic acid. trans-3-Chloroallyl aldehyde + H2O <=> trans-3-Chloroacrylic acid + 2 H+ (R05237, EC 1.2.1.3). Catalysed by aldehyde dehydrogenase (NAD+): MICA_1476.
  cis-3-Chloroallyl aldehyde => cis-3-Chloroacrylic acid. cis-3-Chloroallyl aldehyde + H2O <=> cis-3-Chloroacrylic acid + 2 H+ (R05238, EC 1.2.1.3). Catalysed by aldehyde dehydrogenase (NAD+): MICA_1476.
